L-kynurenine degradation in Halorubrum tebenquichense DSM 14210

Class: Amino-acid degradation. Proteins placed by automatic annotation (unreviewed entries).

Sub-pathway: L-alanine and anthranilate from L-kynurenine
Step 1 of 1: kynureninase (EC 3.7.1.3). Genes: C472_08796 (M0DNX7)
  3-hydroxy-L-kynurenine + H2O = 3-hydroxyanthranilate + L-alanine + H(+) [RHEA:25143]
  L-kynurenine + H2O = anthranilate + L-alanine + H(+) [RHEA:16813]
